Glyoxylate and dicarboxylate metabolism in Gulosibacter molinativorax DSM 13485
Subsystem of EMBL GEMs Gulosibacter molinativorax DSM 13485, a genome-scale metabolic model of Gulosibacter molinativorax DSM 13485. It holds 3 reactions and 4 genes.
The model file names no subsystems; reactions are grouped by the subsystem or pathway that their identifiers have in BiGG, VMH, KEGG or MetaCyc, so a group may be only a fragment of its pathway.

- Glycolate + O2 => Glyoxylate + Hydrogen peroxide in the cytosol. Glycolate oxidase (EC 1.1.3.15), encoded by WP_026937423.1.
- Glyoxylate + H2O + NAD+ => 2 H+ + NADH + Oxalate in the cytosol. Glyoxylate oxidase, encoded by WP_026936266.1 or WP_026936653.1.
- Glycine + H2O + O2 => Glyoxylate + Hydrogen peroxide + Ammonium in the cytosol. Glycine oxidase (EC 1.4.3.19, 1.4.3.3), encoded by WP_051266734.1.

Genes: WP_026936266.1, WP_026936653.1, WP_026937423.1, WP_051266734.1